Organism: Bacteroides caccae CL03T12C61. Proteins placed by automatic annotation (unreviewed entries).

Sub-pathway: N(2)-acetyl-L-ornithine from L-glutamate
Step 2 of 4: acetylglutamate kinase (EC 2.7.2.8). Genes: argB (HMPREF1061_03724, I9PMB4)
  N-acetyl-L-glutamate + ATP = N-acetyl-L-glutamyl 5-phosphate + ADP [RHEA:14629]
Step 3 of 4: N-acetyl-gamma-glutamyl-phosphate reductase (EC 1.2.1.38). Genes: argC (HMPREF1061_03444, I9PLM2)
  N-acetyl-L-glutamate 5-semialdehyde + phosphate + NADP(+) = N-acetyl-L-glutamyl 5-phosphate + NADPH + H(+) [RHEA:21588]

Sub-pathway: carbamoyl phosphate from bicarbonate
Step 1 of 1: carbamoyl-phosphate synthase (glutamine-hydrolyzing) (EC 6.3.5.5). Genes: carA (HMPREF1061_02164, I9PVS9)
  hydrogencarbonate + L-glutamine + 2 ATP + H2O = carbamoyl phosphate + L-glutamate + 2 ADP + phosphate + 2 H(+) [RHEA:18633]
  L-glutamine + H2O = L-glutamate + NH4(+) [RHEA:15889]

Sub-pathway: L-arginine from L-ornithine and carbamoyl phosphate
Step 3 of 3: argininosuccinate lyase (EC 4.3.2.1). Genes: argH (HMPREF1061_03451, I9PM56)
  2-(N(omega)-L-arginino)succinate = fumarate + L-arginine [RHEA:24020]

Not placed at a step:
Member: N-succinylornithine carbamoyltransferase (EC 2.1.3.11). Genes: argF' (HMPREF1061_03467, I9EBU7)
  N(2)-succinyl-L-ornithine + carbamoyl phosphate = N(2)-succinyl-L-citrulline + phosphate + H(+) [RHEA:25884]
Other members. Genes: HMPREF1061_03443 (I8UT46), argR (HMPREF1061_03441, I9PM49)

Pathway: L-arginine biosynthesis (amino-acid biosynthesis) in Bacteroides caccae CL03T12C61.
